Phosphatidylethanolamine biosynthesis in Thermodesulfatator indicus DSM 15286

Class: Phospholipid metabolism. Proteins placed by automatic annotation (unreviewed entries).

Sub-pathway: phosphatidylethanolamine from CDP-diacylglycerol
Step 2 of 2: phosphatidylserine decarboxylase (EC 4.1.1.65). Genes: psd (Thein_0536, F8A877)
  a 1,2-diacyl-sn-glycero-3-phospho-L-serine + H(+) = a 1,2-diacyl-sn-glycero-3-phosphoethanolamine + CO2 [RHEA:20828]
